Gluconeogenesis in Cyanistes caeruleus

Class: Carbohydrate biosynthesis. Proteins placed by automatic annotation (unreviewed entries).

Member: phosphoenolpyruvate carboxykinase (GTP) (EC 4.1.1.32). Genes: PCK1 (A0A8C0VMM4)
  oxaloacetate + GTP = phosphoenolpyruvate + GDP + CO2 [RHEA:10388]
  L-seryl-[protein] + GTP = O-phospho-L-seryl-[protein] + GDP + H(+) [RHEA:64020]
Member: fructose-bisphosphatase (EC 3.1.3.11). Genes: LOC111941789 (A0A8C0UPV5), LOC111941787 (A0A8C0ZCG2)
  beta-D-fructose 1,6-bisphosphate + H2O = beta-D-fructose 6-phosphate + phosphate [RHEA:11064]
Member: glucose-6-phosphatase (EC 3.1.3.9). Genes: G6PC1 (A0A8C0VNB5), G6PC2 (A0A8C0ZKU3)
  D-glucose 6-phosphate + H2O = D-glucose + phosphate [RHEA:16689]
Member: triose-phosphate isomerase (EC 5.3.1.1); methylglyoxal synthase (EC 4.2.3.3). Genes: TPI1 (A0A8C0UCA5)
  D-glyceraldehyde 3-phosphate = dihydroxyacetone phosphate [RHEA:18585]
  dihydroxyacetone phosphate = methylglyoxal + phosphate [RHEA:17937]
